Organism: Bacillus thermotolerans. Proteins placed by automatic annotation (unreviewed entries).

Sub-pathway: isopentenyl diphosphate from 1-deoxy-D-xylulose 5-phosphate
Step 1 of 6: 1-deoxy-D-xylulose-5-phosphate reductoisomerase (EC 1.1.1.267). Genes: dxr (QY95_00239, A0A0F5HZW6)
  2-C-methyl-D-erythritol 4-phosphate + NADP(+) = 1-deoxy-D-xylulose 5-phosphate + NADPH + H(+) [RHEA:13717]
Step 2 of 6: 2-C-methyl-D-erythritol 4-phosphate cytidylyltransferase (EC 2.7.7.60). Genes: ispD (QY95_03667, A0A0F5HNF6)
  2-C-methyl-D-erythritol 4-phosphate + CTP + H(+) = 4-CDP-2-C-methyl-D-erythritol + diphosphate [RHEA:13429]
Step 3 of 6: 4-(cytidine 5'-diphospho)-2-C-methyl-D-erythritol kinase (EC 2.7.1.148). Genes: ispE (QY95_02419, A0A0F5HPQ1)
  4-CDP-2-C-methyl-D-erythritol + ATP = 4-CDP-2-C-methyl-D-erythritol 2-phosphate + ADP + H(+) [RHEA:18437]
Step 4 of 6: 2-C-methyl-D-erythritol 2,4-cyclodiphosphate synthase (EC 4.6.1.12). Genes: ispF (QY95_03668, A0A0F5HPS7)
  4-CDP-2-C-methyl-D-erythritol 2-phosphate = 2-C-methyl-D-erythritol 2,4-cyclic diphosphate + CMP [RHEA:23864]
Step 5 of 6: (E)-4-hydroxy-3-methylbut-2-enyl-diphosphate synthase (flavodoxin) (EC 1.17.7.3). Genes: ispG (QY95_02671, A0A0F5IC44)
  (2E)-4-hydroxy-3-methylbut-2-enyl diphosphate + oxidized [flavodoxin] + H2O + 2 H(+) = 2-C-methyl-D-erythritol 2,4-cyclic diphosphate + reduced [flavodoxin] [RHEA:43604]
Step 6 of 6: 4-hydroxy-3-methylbut-2-enyl diphosphate reductase (EC 1.17.7.4). Genes: ispH (QY95_02659, A0A0F5HJN1)
  isopentenyl diphosphate + 2 oxidized [2Fe-2S]-[ferredoxin] + H2O = (2E)-4-hydroxy-3-methylbut-2-enyl diphosphate + 2 reduced [2Fe-2S]-[ferredoxin] + 2 H(+) [RHEA:24488]
  dimethylallyl diphosphate + 2 oxidized [2Fe-2S]-[ferredoxin] + H2O = (2E)-4-hydroxy-3-methylbut-2-enyl diphosphate + 2 reduced [2Fe-2S]-[ferredoxin] + 2 H(+) [RHEA:24825]

Pathway: isopentenyl diphosphate biosynthesis via DXP pathway (isoprenoid biosynthesis) in Bacillus thermotolerans.
